One subsystem of EMBL GEMs Corynebacterium urealyticum DSM 7109, a genome-scale metabolic model of Corynebacterium urealyticum DSM 7109: 34 reactions and 7 genes.
The model file names no subsystems; reactions are grouped by the subsystem or pathway that their identifiers have in BiGG, VMH, KEGG or MetaCyc, so a group may be only a fragment of its pathway.

1. Acetyl-CoA C-acyltransferase (decanoyl-CoA) (r), EC 2.3.1.9
   3-Oxododecanoyl-CoA + CoA -> Acetyl-CoA + Decanoyl-CoA (n-C10:0CoA)  (cytosol)
   Genes: CKV82_RS08315 [WP_012359445_1] or CKV82_RS02855 [WP_012360383_1]

2. Acetyl-CoA C-acetyltransferase, EC 2.3.1.9
   2 Acetyl-CoA <-> Acetoacetyl-CoA + CoA  (cytosol)
   Genes: CKV82_RS08315 [WP_012359445_1] or CKV82_RS10125 [WP_012359787_1] or CKV82_RS02855 [WP_012360383_1]

3. 3-hydroxyacyl-CoA dehydrogenase (acetoacetyl-CoA), EC 1.1.1.35
   Acetoacetyl-CoA + H+ + NADH <-> (S)-3-Hydroxybutanoyl-CoA + NAD+  (cytosol)

4. 3-hydroxyacyl-CoA dehydratase (3-hydroxybutanoyl-CoA), EC 4.2.1.55
   (S)-3-Hydroxybutanoyl-CoA <-> Crotonoyl-CoA + H2O  (cytosol)
   Genes: CKV82_RS05200 [WP_012360827_1]

5. Acyl-CoA dehydrogenase (butanoyl-CoA), EC 1.3.99.3
   Butanoyl-CoA + FAD <-> Crotonoyl-CoA + FADH2  (cytosol)
   Genes: CKV82_RS00165 [WP_012359858_1] or CKV82_RS05705 [WP_012360923_1] or CKV82_RS05710 [WP_012360924_1]

6. 3-ketoacyl-CoA thiolase, EC 2.3.1.9
   Acetoacetyl-CoA + CoA -> 2 Acetyl-CoA  (cytosol)
   Genes: CKV82_RS02855 [WP_012360383_1]

7. Acetyl-CoA C-acyltransferase (butanoyl-CoA) (r), EC 2.3.1.9
   Acetyl-CoA + Butanoyl-CoA <-> 3-Oxohexanoyl-CoA + CoA  (cytosol)
   Genes: CKV82_RS08315 [WP_012359445_1] or CKV82_RS02855 [WP_012360383_1]

8. 3-hydroxyacyl-CoA dehydrogenase (3-oxohexanoyl-CoA), EC 1.1.1.35
   3-Oxohexanoyl-CoA + H+ + NADH <-> (S)-3-Hydroxyhexanoyl-CoA + NAD+  (cytosol)

9. 3-hydroxyacyl-CoA dehydratase (3-hydroxyhexanoyl-CoA), EC 4.2.1.74
   (S)-3-Hydroxyhexanoyl-CoA <-> H2O + Trans-Hex-2-enoyl-CoA  (cytosol)
   Genes: CKV82_RS05200 [WP_012360827_1]

10. Acyl-CoA dehydrogenase (hexanoyl-CoA), EC 1.3.99.3
   FAD + Hexanoyl-CoA (n-C6:0CoA) <-> FADH2 + Trans-Hex-2-enoyl-CoA  (cytosol)
   Genes: CKV82_RS00165 [WP_012359858_1] or CKV82_RS05705 [WP_012360923_1] or CKV82_RS05710 [WP_012360924_1]

11. Acetyl-CoA C-acyltransferase (hexanoyl-CoA) (r), EC 2.3.1.9
   Acetyl-CoA + Hexanoyl-CoA (n-C6:0CoA) <-> 3-Oxooctanoyl-CoA + CoA  (cytosol)
   Genes: CKV82_RS08315 [WP_012359445_1] or CKV82_RS02855 [WP_012360383_1]

12. 3-hydroxyacyl-CoA dehydrogenase (3-oxooctanoyl-CoA), EC 1.1.1.35
   3-Oxooctanoyl-CoA + H+ + NADH <-> (S)-3-Hydroxyoctanoyl-CoA + NAD+  (cytosol)

13. 3-hydroxyacyl-CoA dehydratase (3-hydroxyoctanoyl-CoA), EC 4.2.1.74
   (S)-3-Hydroxyoctanoyl-CoA <-> H2O + Trans-Oct-2-enoyl-CoA  (cytosol)
   Genes: CKV82_RS05200 [WP_012360827_1]

14. Acyl-CoA dehydrogenase (octanoyl-CoA), EC 1.3.99.3
   FAD + Octanoyl-CoA (n-C8:0CoA) <-> FADH2 + Trans-Oct-2-enoyl-CoA  (cytosol)
   Genes: CKV82_RS05705 [WP_012360923_1] or CKV82_RS05710 [WP_012360924_1]

15. Acetyl-CoA C-acyltransferase (octanoyl-CoA) (r), EC 2.3.1.9
   Acetyl-CoA + Octanoyl-CoA (n-C8:0CoA) <-> 3-Oxodecanoyl-CoA + CoA  (cytosol)
   Genes: CKV82_RS08315 [WP_012359445_1] or CKV82_RS02855 [WP_012360383_1]

16. 3-hydroxyacyl-CoA dehydrogenase (3-oxodecanoyl-CoA), EC 1.1.1.35
   3-Oxodecanoyl-CoA + H+ + NADH <-> (S)-3-Hydroxydecanoyl-CoA + NAD+  (cytosol)

17. 3-hydroxyacyl-CoA dehydratase (3-hydroxydecanoyl-CoA), EC 4.2.1.74
   (S)-3-Hydroxydecanoyl-CoA <-> Trans-Dec-2-enoyl-CoA + H2O  (cytosol)
   Genes: CKV82_RS05200 [WP_012360827_1]

18. Acyl-CoA dehydrogenase (decanoyl-CoA), EC 1.3.99.3
   Decanoyl-CoA (n-C10:0CoA) + FAD <-> Trans-Dec-2-enoyl-CoA + FADH2  (cytosol)
   Genes: CKV82_RS05705 [WP_012360923_1] or CKV82_RS05710 [WP_012360924_1]

19. Acetyl-CoA C-acyltransferase (dodecanoyl-CoA) (r), EC 2.3.1.9
   Acetyl-CoA + Dodecanoyl-CoA (n-C12:0CoA) <-> 3-Oxotetradecanoyl-CoA + CoA  (cytosol)
   Genes: CKV82_RS08315 [WP_012359445_1] or CKV82_RS02855 [WP_012360383_1]

20. 3-hydroxyacyl-CoA dehydrogenase (3-oxotetradecanoyl-CoA), EC 1.1.1.35
   3-Oxotetradecanoyl-CoA + H+ + NADH <-> (S)-3-Hydroxytetradecanoyl-CoA + NAD+  (cytosol)

21. 3-hydroxyacyl-CoA dehydratase (3-hydroxytetradecanoyl-CoA), EC 4.2.1.74
   (S)-3-Hydroxytetradecanoyl-CoA <-> H2O + Trans-Tetradec-2-enoyl-CoA  (cytosol)
   Genes: CKV82_RS05200 [WP_012360827_1]

22. Acyl-CoA dehydrogenase (tetradecanoyl-CoA), EC 1.3.99.3
   FAD + Tetradecanoyl-CoA (n-C14:0CoA) <-> FADH2 + Trans-Tetradec-2-enoyl-CoA  (cytosol)
   Genes: CKV82_RS05705 [WP_012360923_1] or CKV82_RS05710 [WP_012360924_1]

23. 3-cis-2-trans-enoyl-CoA isomerase, EC 5.3.3.8
   Tetradecenoyl-CoA (n-C14:1CoA) <-> Trans-Tetradec-2-enoyl-CoA  (cytosol)

24. Acetyl-CoA C-acyltransferase (tetradecanoyl-CoA) (r), EC 2.3.1.9
   Acetyl-CoA + Tetradecanoyl-CoA (n-C14:0CoA) <-> 3-Oxohexadecanoyl-CoA + CoA  (cytosol)
   Genes: CKV82_RS08315 [WP_012359445_1] or CKV82_RS02855 [WP_012360383_1]

25. 3-hydroxyacyl-CoA dehydrogenase (3-oxohexadecanoyl-CoA), EC 1.1.1.35
   3-Oxohexadecanoyl-CoA + H+ + NADH <-> (S)-3-Hydroxyhexadecanoyl-CoA + NAD+  (cytosol)

26. 3-hydroxyacyl-CoA dehydratase (3-hydroxyhexadecanoyl-CoA), EC 4.2.1.74
   (S)-3-Hydroxyhexadecanoyl-CoA <-> H2O + Trans-Hexadec-2-enoyl-CoA  (cytosol)
   Genes: CKV82_RS05200 [WP_012360827_1]

27. Acyl-CoA dehydrogenase (hexadecanoyl-CoA), EC 1.3.99.3
   FAD + Palmitoyl-CoA (n-C16:0CoA) <-> FADH2 + Trans-Hexadec-2-enoyl-CoA  (cytosol)
   Genes: CKV82_RS05705 [WP_012360923_1] or CKV82_RS05710 [WP_012360924_1]

28. Acetyl-CoA acyltransferase (hexadecanoyl-CoA), (r)
   3-Oxooctadecanoyl-CoA + CoA <-> Acetyl-CoA + Palmitoyl-CoA (n-C16:0CoA)  (cytosol)
   Genes: CKV82_RS08315 [WP_012359445_1] or CKV82_RS02855 [WP_012360383_1]

29. Acyl-CoA dehydrogenase (dodecanoyl-CoA), EC 1.3.99.3
   Dodecanoyl-CoA (n-C12:0CoA) + FAD -> Trans-Dodec-2-enoyl-CoA + FADH2  (cytosol)
   Genes: CKV82_RS05705 [WP_012360923_1] or CKV82_RS05710 [WP_012360924_1]

30. 3-hydroxyacyl-CoA dehydratase (3-hydroxydodecanoyl-CoA), EC 4.2.1.74
   (S)-3-Hydroxydodecanoyl-CoA <-> Trans-Dodec-2-enoyl-CoA + H2O  (cytosol)
   Genes: CKV82_RS05200 [WP_012360827_1]

31. Acyl-CoA dehydrogenase (octadecanoyl-CoA)
   FAD + Stearoyl-CoA (n-C18:0CoA) <-> FADH2 + Trans-Octadec-2-enoyl-CoA  (cytosol)
   Genes: CKV82_RS05705 [WP_012360923_1] or CKV82_RS05710 [WP_012360924_1]

32. 3-hydroxyacyl-CoA dehydratase (3-hydroxyoctadecanoyl-CoA), EC 4.2.1.134
   (S)-3-Hydroxyoctadecanoyl-CoA <-> H2O + Trans-Octadec-2-enoyl-CoA  (cytosol)

33. 3-hydroxyacyl-CoA dehydrogenase (3-oxododecanoyl-CoA), EC 1.1.1.35
   3-Oxododecanoyl-CoA + H+ + NADH <-> (S)-3-Hydroxydodecanoyl-CoA + NAD+  (cytosol)

34. 3-hydroxyacyl-CoA dehydrogenase (3-oxooctadecanoyl-CoA), peroxisomal, EC 1.1.1.35
   3-Oxooctadecanoyl-CoA + H+ + NADH <-> (S)-3-Hydroxyoctadecanoyl-CoA + NAD+  (cytosol)

Genes: CKV82_RS08315, CKV82_RS10125, CKV82_RS02855, CKV82_RS00165, CKV82_RS05705, CKV82_RS05710, CKV82_RS05200

Subsystem: Membrane Lipid Metabolism